Gut microbiome atlas model msp_2011, a genome-scale metabolic model of unclassified Bacteroidales (metagenomic species pangenome msp_2011): subsystems with one or two reactions
The model file names no subsystems; reactions are grouped by the subsystem or pathway that their identifiers have in BiGG, VMH, KEGG or MetaCyc, so a group may be only a fragment of its pathway.

(aminomethyl)phosphonate degradation
- H2O + PPi => 2 Phosphate + 2 H+ in the cytosol. Pyrophosphate phosphohydrolase (EC 3.6.1.1), no gene assigned.

Tropane, piperidine and pyridine alkaloid biosynthesis
- 2 Putrescine <=> NH3 + Homospermidine in the cytosol. Putrescine:putrescine 4-aminobutyltransferase (ammonia-forming) (EC 2.5.1.44), no gene assigned.

superoxide radicals degradation
- 2 O2- => O2 + H2O2 in the cytosol. Superoxide:superoxide oxidoreductase (EC 1.15.1.1), no gene assigned.

glucose and glucose-1-phosphate degradation
- H2O + Glucose-1-phosphate => Phosphate + D-Glucose + H+ in the cytosol. D-Glucose-1-phosphate phosphohydrolase (EC 3.1.3.10), no gene assigned.

D-Alanine metabolism
- L-Alanine <=> D-Alanine in the cytosol. L-Alanine racemase (EC 5.1.1.1), no gene assigned.
- ATP + 2 D-Alanine => ADP + Phosphate + H+ + Ala-Ala in the cytosol. D-AlanineD-Alanine ligase (ADP-forming) (EC 6.3.2.4), no gene assigned.

superpathway of chorismate metabolism
- H2O + GTP => Formate + H+ + 7,8-Dihydroneopterin 3'-triphosphate in the cytosol. GTP 7,8-8,9-dihydrolase (EC 3.5.4.16), no gene assigned.

S-methyl-5-thio-alpha-D-ribose 1-phosphate degradation II
- MTTL + O-Acetyl-L-homoserine => Acetate + L-Methionine + H+ in the cytosol. O-Acetyl-L-homoserine acetate-lyase (adding methanethiol) (EC 2.5.1.49, 4.2.99.10), no gene assigned.

Steroid biosynthesis
- 2 Farnesyldiphosphate => PPi + Presqualene diphosphate in the cytosol. Farnesyl-diphosphate:farnesyl-diphosphate farnesyltransferase (EC 2.5.1.21), no gene assigned.
- NADPH + H+ + Presqualene diphosphate => NADP + PPi + Supraene in the cytosol. Presqualene diphosphate:farnesyl-diphosphate farnesyltransferase (EC 2.5.1.21), no gene assigned.

Methane metabolism
- ATP + D-fructose-6-phosphate => ADP + D-fructose-1,6-bisphosphate in the cytosol. ATP:D-fructose-6-phosphate 1-phosphotransferase (EC 2.7.1.11), no gene assigned.
- D-fructose-1,6-bisphosphate <=> Glycerone-phosphate + Glyceraldehyde3-phosphate in the cytosol. D-Fructose-1,6-bisphosphate D-glyceraldehyde-3-phosphate-lyase (EC 4.1.2.13), no gene assigned.

beta-Alanine metabolism
- Acrylyl-CoA + FADH2 => FAD + Propionyl-CoA in the cytosol. Propanoyl-CoA:(acceptor) 2,3-oxidoreductase (EC 1.3.99.3), no gene assigned.
- ATP + beta-Alanine + Pantoate => PPi + AMP + PAN in the cytosol. (R)-Pantoate:beta-alanine ligase (AMP-forming) (EC 6.3.2.1), no gene assigned.

Carbon fixation in photosynthetic organisms
- D-fructose-6-phosphate + Glyceraldehyde3-phosphate <=> D-Xylulose5-phosphate + D-Erythrose4-phosphate in the cytosol. D-Fructose 6-phosphate:D-glyceraldehyde-3-phosphate glycolaldehyde (EC 2.2.1.1), no gene assigned.
- Sedoheptulose 1,7-bisphosphate <=> Glycerone-phosphate + D-Erythrose4-phosphate in the cytosol. Sedoheptulose 1,7-bisphosphate D-glyceraldehyde-3-phosphate-lyase (EC 4.1.2.13), no gene assigned.

Inositol phosphate metabolism
- H2O + Inositol 1-phosphate => Phosphate + H+ + L-Inositol in the cytosol. myo-Inositol 1-phosphate phosphahydrolase (EC 3.1.3.25), no gene assigned.
- H2O + Inositol 4-phosphate => Phosphate + H+ + L-Inositol in the cytosol. myo-Inositol 4-phosphate phosphahydrolase (EC 3.1.3.25), no gene assigned.

Toluene degradation
- H2O + NAD + p-Hydroxybenzaldehyde => NADH + 2 H+ + 4-Hydroxybenzoate in the cytosol. 4-hydroxybenzaldehyde:NAD+ oxidoreductase (EC 1.2.1.28, 1.2.1.64, 1.2.1.67), no gene assigned.

Synthesis and degradation of ketone bodies
- HMG-CoA <=> Acetyl-CoA + Acetoacetate in the cytosol. (S)-3-Hydroxy-3-methylglutaryl-CoA acetoacetate-lyase (EC 4.1.3.4), no gene assigned.

succinoglycan biosynthesis
- UDP-galactose + Undecaprenylphosphate <=> UMP + alpha-D-Galactosyl-diphosphoundecaprenol in the cytosol. UDP galactose:undecaprenyl-phosphate galactose phosphotransferase (EC 2.7.8.6), no gene assigned.

sedoheptulose bisphosphate bypass
- ATP + Sedoheptulose7-phosphate => ADP + Sedoheptulose 1,7-bisphosphate in the cytosol. ATP:Sedoheptulose 7-phosphate 1-phosphotransferase (EC 2.7.1.11), no gene assigned.

homospermidine biosynthesis
- Putrescine + Spermidine <=> 1,3-Propanediamine + Homospermidine in the cytosol. Spermidine:putrescine 4-aminobutyltransferase (EC 2.5.1.45, 2.5.1.44), no gene assigned.

L-lysine biosynthesis I
- Pyruvate + L-Aspartate4-semialdehyde => 2 H2O + H+ + Dihydrodipicolinate in the cytosol. L-Aspartate-4-semialdehyde hydro-lyase (adding pyruvate and (EC 4.2.1.52), no gene assigned.

C5-Branched dibasic acid metabolism
- ATP + CoA + Itaconate <=> ADP + Phosphate + Itaconyl-CoA in the cytosol. Itaconate:CoA ligase (ADP-forming) (EC 6.2.1.5), no gene assigned.

Cyanoamino acid metabolism
- H2O + (R)-Amygdalin => D-Glucose + (R)-Prunasin in the cytosol. amygdalin beta-glucosidase (EC 3.2.1.117), no gene assigned.
- H2O + (R)-Prunasin => D-Glucose + Mandelonitrile in the cytosol. (R)-Prunasin beta-D-glucohydrolase (EC 3.2.1.118), no gene assigned.

superpathway of seleno-compound metabolism
- O-Acetyl-L-serine + Selenide <=> Acetate + H+ + Selenocysteine in the cytosol. O3-Acetyl-L-serine acetate-lyase (adding hydrogen sulfide) (EC 2.5.1.47), no gene assigned.

Steroid hormone biosynthesis
- H2O + Estrone 3-sulfate => Sulfate + H+ + Estrone in the cytosol. Estrone 3-sulfate sulfohydrolase (EC 3.1.6.1), no gene assigned.

Phosphonate and phosphinate metabolism
- Pyruvate + Ciliatine <=> L-Alanine + Phosphonoacetaldehyde in the cytosol. (2-Aminoethyl)phosphonate:pyruvate aminotransferase (EC 2.6.1.37), no gene assigned.

lactose degradation II
- H2O + 3-Ketolactose => beta-D-Glucose + 3-Keto-beta-D-galactose in the cytosol. 3-Ketolactose galactohydrolase (EC 3.2.1.23), no gene assigned.

Selenocompound metabolism
- ATP + Selenate <=> PPi + Adenylylselenate in the cytosol. ATP:sulfate adenylyltransferase (EC 2.7.7.4), no gene assigned.
- 3 NADPH + 3 H+ + Selenite => 3 H2O + 3 NADP + Selenide in the cytosol. Hydrogen selenide:NADP+ oxidoreductase (EC 1.8.1.-), no gene assigned.

Phenylpropanoid biosynthesis
- H2O + beta-D-Glucosyl-2-coumarinate => D-Glucose + 2-Coumarinate in the cytosol. beta-D-Glucosyl-2-coumarinate glucohydrolase (EC 3.2.1.21), no gene assigned.

Caprolactam degradation
- NADPH + H+ + 6-Oxohexanoate => NADP + 6-Hydroxyhexanoate in the cytosol. 6-Hydroxyhexanoate:NADP+ oxidoreductase (EC 1.1.1.2), no gene assigned.
- FADH2 + 5-Carboxy-2-pentenoyl-CoA => FAD + Adipyl-CoA in the cytosol. dicarboxylate acyl-coa dehydrogenase (c6:0) (EC 1.3.99.-), no gene assigned.

Chlorocyclohexane and chlorobenzene degradation
- H2O + Chloroacetic acid <=> H+ + Cl- + Glycolate in the cytosol. Chloroacetic acid halidohydrolase (EC 3.8.1.2, 3.8.1.3), no gene assigned.

Styrene degradation
- H2O + 2-Hydroxy-6-oxoocta-2,4,7-trienoate => H+ + Acrylate + Oxopent-4-enoate in the cytosol. 2-Hydroxy-6-oxoocta-2,4,7-trienoate formylhydrolase (EC 3.7.1.9), no gene assigned.

Ethylbenzene degradation
- H2O + 2-Hydroxy-6-oxo-octa-2,4-dienoate => H+ + Propionate + Oxopent-4-enoate in the cytosol. 2-Hydroxy-6-oxo-octa-2,4-dienoate acylhydrolase (EC 3.7.1.-), no gene assigned.

Butirosin and neomycin biosynthesis
- NADH + FMN + H+ => NAD + FMNH2 in the cytosol. FMNH2:NAD+ oxidoreductase (EC 1.5.1.29), no gene assigned.
- NADPH + FMN + H+ => NADP + FMNH2 in the cytosol. FMNH2:NADP+ oxidoreductase (EC 1.5.1.29), no gene assigned.

Xylene degradation
- H2O + 2-Hydroxy-5-methyl-cis,cis-muconic semialdehyde => Formate + H+ + 2-Hydroxy-cis-hex-2,4-dienoate in the cytosol. 2-Hydroxy-5-methyl-cis,cis-muconic-semialdehyde formylhydrolase (EC 3.7.1.9), no gene assigned.

superpathway of ergosterol biosynthesis I
- NADPH + H+ + 2 Farnesyldiphosphate => NADP + 2 PPi + Supraene in the cytosol. Squalene synthase (EC 2.5.1.21), no gene assigned.

Polyketide sugar unit biosynthesis
- 2-Oxoglutarate + dTDP-3-amino-3,6-dideoxy-D-glucose => L-Glutamate + dTDP-3-oxo-6-deoxy-D-glucose in the cytosol. rxn04285 (EC 2.6.1.89), no gene assigned.
- 2-Oxoglutarate + dTDP-3-amino-3,4,6-trideoxy-D-glucose => L-Glutamate + dTDP-3-oxo-4,6-dideoxy-D-glucose in the cytosol. rxn04288 (EC 2.6.1.-), no gene assigned.

Biosynthesis of ansamycins
- ribose-5-phosphate + Aminofructose 6-phosphate => Sedoheptulose7-phosphate + Iminoerythrose 4-phosphate in the cytosol. sedoheptulose-7-phosphate:D-glyceraldehyde-3-phosphate (EC 2.2.1.1), no gene assigned.

Biosynthesis of vancomycin group antibiotics
- H+ + Pyridoxamine phosphate + dTDP 1-ester with (6R)-5,6-dihydro-4-hydroxy-6-methyl-5-oxo-2H-pyran <=> Pyridoxal phosphate + dTDP-3-amino-2,3,6-trideoxy-D-threo-hexopyranos-4-ulose in the cytosol. rxn04480, no gene assigned.

Naphthalene degradation
- NADH + H+ + 1-Naphthaldehyde => NAD + 1-Naphthalenemethanol in the cytosol. alcohol:NAD+ oxidoreductase (EC 1.1.1.1), no gene assigned.
- NADH + H+ + 2-Naphthaldehyde => NAD + (2-Naphthyl)methanol in the cytosol. alcohol:NAD+ oxidoreductase (EC 1.1.1.1), no gene assigned.

N-Glycan biosynthesis
- GDP-mannose + Dolichyl phosphate <=> GDP + Dolichyl phosphate D-mannose in the cytosol. GDPmannose:dolichyl-phosphate O-beta-D-mannosyltransferase (EC 2.4.1.83), no gene assigned.

Glycosphingolipid biosynthesis - ganglio series
- H2O + GM2 => N-Acetyl-D-chondrosamine + GM3 in the cytosol. N-Acetyl-D-galactosaminyl-(N-acetylneuraminyl)-D-galactosyl-D- (EC 3.2.1.52), no gene assigned.

UREA CYCLE
- 2 ATP + NH3 + H2CO3 => 2 ADP + Phosphate + H+ + Carbamoylphosphate in the cytosol. rxn07456 (EC 6.3.5.5), no gene assigned.

Ascorbate and aldarate metabolism
- H2O + L-Galactose 1-phosphate => Phosphate + H+ + L-Galactose in the cytosol. rxn07489 (EC 3.1.3.-), no gene assigned.

Biosynthesis of unsaturated fatty acids
- NADPH + H+ + 3-Oxostearoyl-CoA => NADP + 3-Hydroxystearoyl-CoA in the cytosol. rxn07573 (EC 1.1.1.-), no gene assigned.

superpathway of fatty acid biosynthesis II (plant)
- NADH + H+ + (2E)-Hexadecenoyl-[acp] => NAD + Palmitoyl-ACP in the cytosol. enoyl-[acyl-carrier-protein] reductase (NADH) (n-C16:0) (EC 1.3.1.9), no gene assigned.
- H2O + Palmitoyl-ACP => H+ + Palmitate + ACP in the cytosol. fatty-acyl-ACP hydrolase (EC 3.1.2.14), no gene assigned.

palmitate biosynthesis I (animals and fungi)
- NADPH + H+ + (2E)-Hexadecenoyl-[acp] => NADP + Palmitoyl-ACP in the cytosol. enoyl-[acyl-carrier-protein] reductase (NADPH) (n-C16:0) (EC 1.3.1.10), no gene assigned.

superpathway of branched chain amino acid biosynthesis
- NADPH + H+ + 2-Aceto-2-hydroxybutanoate => NADP + 2,3-Dihydroxy-3-methylvalerate in the cytosol. ketol-acid reductoisomerase (2-Acetolactate) (EC 1.1.1.86), no gene assigned.

spermine and spermidine degradation I
- Acetyl-CoA + Spermidine => CoA + H+ + N1-Acetylspermidine in the cytosol. Spermidine acetyltransferase (EC 2.3.1.57), no gene assigned.

sulfide oxidation III (persulfide dioxygenase)
- H2O + O2 + S-Sulfanylglutathione => GSH + Sulfite in the cytosol. S-sulfanylglutathione:oxygen oxidoreductase (EC 1.13.11.18), no gene assigned.

Chloroalkane and chloroalkene degradation
- NAD + trans-3-Chloro-2-propene-1-ol <=> NADH + H+ + 3-Chloroallyl aldehyde in the cytosol. trans-3-Chloro-2-propene-1-ol:NAD+ oxidoreductase (EC 1.1.1.1), no gene assigned.
- NAD + cis-3-Chloro-2-propene-1-ol <=> NADH + H+ + cis-3-Chloroallyl aldehyde in the cytosol. cis-3-Chloro-2-propene-1-ol:NAD+ oxidoreductase (EC 1.1.1.1), no gene assigned.

ketogluconate metabolism
- NADP + L-Sorbosonate <=> NADPH + H+ + 2,5-diketo-D-gluconate in the cytosol. 2-dehydro-L-idonate:NADP+ 5-oxidoreductase (EC 1.1.1.274), no gene assigned.

ATP biosynthesis
- ADP [cytosol] + Phosphate [cytosol] + 4 H+ [extracellularC] => H2O [cytosol] + ATP [cytosol] + 3 H+ [cytosol]. ATP synthase (four protons for one ATP) (periplasm) (EC 3.6.3.14, 7.1.2.2), no gene assigned.

L-leucine degradation I
- ADP + Phosphate + Isovaleryl-CoA => ATP + CoA + Isovaleric acid in the cytosol. 4-Methyl-2-oxopentanoate:NAD+ oxidoreductase (EC 1.2.1.25), no gene assigned.